A KEGG organism pathway
Organism: Polaribacter sp. Q13 (Prokaryotes > Bacteria > Bacteroidota > Polaribacter)
The steps and any description are KEGG's general ones. This genome's genes are matched to them by orthology.

Reactions
  Succinate + Quinone => Fumarate + Hydroquinone. Quinone + Succinate <=> Hydroquinone + Fumarate (R02164, EC 1.3.5.1). Catalysed by succinate dehydrogenase flavoprotein subunit: JOP69_11980; succinate dehydrogenase iron-sulfur subunit: JOP69_11975; succinate dehydrogenase cytochrome b subunit: JOP69_11985.

Other genes on the map
  JOP69_08080: NAD(P)/FAD-dependent oxidoreductase [K03885; EC 1.6.5.9]
  cyoE (JOP69_11155): (GenBank) heme o synthase [K02257; EC 2.5.1.141]
  JOP69_11145: cytochrome c oxidase subunit 3 [K02276; EC 7.1.1.9]
  JOP69_11150: cytochrome c oxidase subunit 3 [K02276; EC 7.1.1.9]
  JOP69_13000: cbb3-type cytochrome c oxidase subunit I [K02274; EC 7.1.1.9]
  JOP69_12995: cytochrome c oxidase subunit II [K02275; EC 7.1.1.9]
  JOP69_11035: COX15/CtaA family protein [K02259; EC 1.17.99.9]
  ccoN (JOP69_15130): (GenBank) cytochrome-c oxidase, cbb3-type subunit I [K15862; EC 7.1.1.9]
  JOP69_15135: CcoQ/FixQ family Cbb3-type cytochrome c oxidase assembly chaperone [K00407]
  JOP69_15140: c-type cytochrome [K00406]
  JOP69_13215: cytochrome ubiquinol oxidase subunit I [K00425; EC 7.1.1.7]
  cydB (JOP69_13220): (GenBank) cytochrome d ubiquinol oxidase subunit II [K00426; EC 7.1.1.7]
  atpA (JOP69_11530): (GenBank) F0F1 ATP synthase subunit alpha [K02111; EC 7.1.2.2, 7.2.2.1]
  JOP69_10245: F0F1 ATP synthase subunit beta [K02112; EC 7.1.2.2, 7.2.2.1]
  atpG (JOP69_11535): (GenBank) ATP synthase F1 subunit gamma [K02115]
  atpH (JOP69_11525): (GenBank) ATP synthase F1 subunit delta [K02113]
  JOP69_10240: F0F1 ATP synthase subunit epsilon [K02114]
  atpB (JOP69_11510): (GenBank) F0F1 ATP synthase subunit A [K02108]
  JOP69_11520: F0F1 ATP synthase subunit B [K02109]
  atpE (JOP69_11515): (GenBank) ATP synthase F0 subunit C [K02110]
  JOP69_09190: inorganic diphosphatase [K01507; EC 3.6.1.1]
  ppk2 (JOP69_05945): (GenBank) polyphosphate kinase 2 [K22468; EC 2.7.4.34]
  ppk2 (JOP69_05950): (GenBank) polyphosphate kinase 2 [K22468; EC 2.7.4.34]
  ppk2 (JOP69_11385): (GenBank) polyphosphate kinase 2 [K22468; EC 2.7.4.34]

This pathway is Oxidative phosphorylation - Polaribacter sp. Q13.
KEGG pathway polq00190
Class: Metabolism > Energy metabolism

Modules complete in this genome
  Cytochrome c oxidase, cbb3-type (M00156)
  Cytochrome c oxidase, prokaryotes (M00155)
  F-type ATPase, prokaryotes and chloroplasts (M00157)
